RNA processing > ribonuclease activities > RNA-dependent RNase P complex > component RPP38/POP3
Zostera marina, MapMan bin assignment (PLAZA 5.0)

Identifier: 16.6.3.3
Parent bin: RNA processing > ribonuclease activities > RNA-dependent RNase P complex

Genes assigned to this bin (1):
- Zosma01g13960
